A KEGG organism pathway
Organism: Ideonella dechloratans (Prokaryotes > Bacteria > Betaproteobacteria > Ideonella)
Genes are placed on KEGG's reference pathway by orthology. The organism may not use every step.

Reaction sequence 1:
(1) Sulfate <=> Adenylyl sulfate. ATP + Sulfate <=> Diphosphate + Adenylyl sulfate (R00529, EC 2.7.7.4). Catalysed by bifunctional enzyme CysN/CysC: cysN (LRM40_02225); sulfate adenylyltransferase subunit 2: cysD (LRM40_02230).
(2) Adenylyl sulfate => 3'-Phosphoadenylyl sulfate. ATP + Adenylyl sulfate <=> ADP + 3'-Phosphoadenylyl sulfate (R00509, EC 2.7.1.25). Catalysed by bifunctional enzyme CysN/CysC: cysN.
(3) 3'-Phosphoadenylyl sulfate => Sulfite. Thioredoxin + 3'-Phosphoadenylyl sulfate <=> Thioredoxin disulfide + Sulfite + Adenosine 3',5'-bisphosphate (R02021, EC 1.8.4.8). Catalysed by phosphoadenosine phosphosulfate reductase: LRM40_09145.
(4) Sulfite <=> Hydrogen sulfide. Hydrogen sulfide + 3 NADP+ + 3 H2O <=> Sulfite + 3 NADPH + 3 H+ (R00858, EC 1.8.1.2). Catalysed by sulfite reductase (NADPH) flavoprotein alpha-component: LRM40_02855; sulfite reductase (NADPH) hemoprotein beta-component: LRM40_09155.

Reaction sequence 2:
(1) L-Serine => O-Acetyl-L-serine. L-Serine + Acetyl-CoA <=> O-Acetyl-L-serine + CoA (R00586, EC 2.3.1.30). Catalysed by serine O-acetyltransferase: cysE (LRM40_11575).
(2) O-Acetyl-L-serine + Hydrogen sulfide => L-Cysteine. O-Acetyl-L-serine + Hydrogen sulfide <=> L-Cysteine + Acetate (R00897, EC 2.5.1.47). Catalysed by cysteine synthase: cysK (LRM40_04610).

Reaction sequence 3 (genes listed for only part of it):
(1) S,S-Dimethyl-beta-propiothetin => 3-(Methylthio)propanoate. Reaction R10333. No gene is listed for this step.
(2) 3-(Methylthio)propanoate => 3-(Methylthio)propanoyl-CoA. ATP + 3-(Methylthio)propanoate + CoA <=> AMP + Diphosphate + 3-(Methylthio)propanoyl-CoA (R10820, EC 6.2.1.44). Catalysed by 3-(methylthio)propionyl---CoA ligase: LRM40_10055.
(3) 3-(Methylthio)propanoyl-CoA => 3-(Methylthio)acryloyl-CoA. 3-(Methylthio)propanoyl-CoA + Acceptor <=> 3-(Methylthio)acryloyl-CoA + Reduced acceptor (R11130, EC 1.3.99.41). Catalysed by 3-(methylsulfanyl)propanoyl-CoA dehydrogenase: LRM40_17940, LRM40_04405.
(4) 3-(Methylthio)acryloyl-CoA => Methanethiol + Acetaldehyde. Reaction R10936. No gene is listed for this step.

Further reactions:
Thiosulfate => Sulfate. Thiosulfate + 5 H2O + 8 Ferricytochrome c <=> 2 Sulfate + 8 Ferrocytochrome c + 10 H+ (R10151). Catalysed by L-cysteine S-thiosulfotransferase: soxA (LRM40_06610); L-cysteine S-thiosulfotransferase: soxX (LRM40_06615); S-sulfosulfanyl-L-cysteine sulfohydrolase: soxB (LRM40_06620); sulfane dehydrogenase subunit SoxC: soxC (LRM40_06590); sulfur-oxidizing protein SoxY: soxY (LRM40_06600); sulfur-oxidizing protein SoxZ: soxZ (LRM40_06605); S-disulfanyl-L-cysteine oxidoreductase SoxD: LRM40_06595.
Hydrogen sulfide => Sulfur. Hydrogen sulfide + 2 Ferricytochrome c <=> Sulfur + 2 Ferrocytochrome c + 2 H+ (R09499, EC 1.8.2.3). Catalysed by sulfide dehydrogenase [flavocytochrome c] flavoprotein chain: LRM40_06665.
Sulfate <=> Adenylyl sulfate. ADP + Sulfate <=> Orthophosphate + Adenylyl sulfate (R00530, EC 2.7.7.5). Catalysed by sulfate adenylyltransferase (ADP) / ATP adenylyltransferase: LRM40_19045.
3'-Phosphoadenylyl sulfate => Adenylyl sulfate. 3'-Phosphoadenylyl sulfate + H2O <=> Adenylyl sulfate + Orthophosphate (R00508, EC 3.1.3.7). Catalysed by 3'(2'), 5'-bisphosphate nucleotidase: cysQ (LRM40_02240).
O-Succinyl-L-homoserine + Hydrogen sulfide => Succinate + L-Homocysteine. O-Succinyl-L-homoserine + Hydrogen sulfide <=> L-Homocysteine + Succinate (R01288, EC 2.5.1.-). Catalysed by O-succinylhomoserine sulfhydrylase: LRM40_08100.
Hydrogen sulfide => Polysulfide. n Hydrogen sulfide + n Quinone <=> Polysulfide + n Hydroquinone (R10152, EC 1.8.5.4). Catalysed by sulfide:quinone oxidoreductase: LRM40_00160, LRM40_17165.
Thiosulfate => Sulfite. Thiosulfate + Cyanide ion <=> Sulfite + Thiocyanate (R01931, EC 2.8.1.1). Catalysed by thiosulfate/3-mercaptopyruvate sulfurtransferase: LRM40_04240, LRM40_06715.
L-Homoserine => O-Succinyl-L-homoserine. Succinyl-CoA + L-Homoserine <=> CoA + O-Succinyl-L-homoserine (R01777, EC 2.3.1.46). Catalysed by homoserine O-acetyltransferase/O-succinyltransferase: LRM40_00200, LRM40_16415.
Dimethyl sulfone => Methanesulfonic acid. Dimethyl sulfone + 2 Reduced FMN + 2 Oxygen <=> Methanesulfonic acid + Formaldehyde + 2 FMN + 2 H2O (R10203, EC 1.14.14.35). Catalysed by dimethylsulfone monooxygenase: sfnG (LRM40_14910).
Methanesulfonic acid => Sulfite. Methanesulfonic acid + NADH + H+ + Oxygen <=> Formaldehyde + NAD+ + Sulfite + H2O (R09513, EC 1.14.13.111). Catalysed by toluene monooxygenase system ferredoxin subunit: LRM40_20510, LRM40_19620.

Other genes on the map:
LRM40_17235: sulfate ABC transporter substrate-binding protein [K23163]
cysT (LRM40_17250): sulfate ABC transporter permease subunit CysT [K02046]
cysW (LRM40_17255): sulfate ABC transporter permease subunit CysW [K02047]
LRM40_17260: sulfate ABC transporter ATP-binding protein [K02045; EC 7.3.2.3]
LRM40_03430: ABC transporter substrate-binding protein [K15553]
LRM40_03440: ABC transporter permease [K15554]
LRM40_03435: ABC transporter ATP-binding protein [K15555; EC 7.6.2.14]

This pathway is Sulfur metabolism - Ideonella dechloratans.
KEGG pathway idc00920
Class: Metabolism > Energy metabolism

Modules complete in this genome:
Cysteine biosynthesis, serine => cysteine (M00021)
Assimilatory sulfate reduction, sulfate => H2S (M00176)
Sulfur oxidation, SOX system, thiosulfate => sulfate (M00595)
